# Steroid degradation - Leifsonia xyli subsp. xyli CTCB07
KEGG pathway lxx00984
Organism: Leifsonia xyli subsp. xyli CTCB07 (Prokaryotes > Bacteria > Actinomycetota > Leifsonia)
Projected from a reference pathway through KEGG orthologs, so not all of it need apply to this organism.
Class: Metabolism > Xenobiotics biodegradation and metabolism

Reactions
- 3-[(3aS,4S,5R,7aS)-5-Hydroxy-7a-methyl-1-oxooctahydro-1H-inden-4-yl]-3-oxopropanoyl-CoA => Acetyl-CoA + (3aS,4S,5R,7aS)-5-Hydroxy-7a-methyl-1-oxooctahydro-1H-indene-4-carboxyl-CoA. 3-[(3aS,4S,5R,7aS)-5-Hydroxy-7a-methyl-1-oxooctahydro-1H-inden-4-yl]-3-oxopropanoyl-CoA + CoA <=> (3aS,4S,5R,7aS)-5-Hydroxy-7a-methyl-1-oxooctahydro-1H-indene-4-carboxyl-CoA + Acetyl-CoA (R13479, EC 2.3.1.16). Catalysed by acetyl-CoA acyltransferase: atoB (Lxx10480).
- 9-Carboxy-6-methyl-3,7-dioxononanoyl-CoA => Acetyl-CoA + 7-Carboxy-4-methyl-5-oxoheptanoyl-CoA. 9-Carboxy-6-methyl-3,7-dioxononanoyl-CoA + CoA <=> 7-Carboxy-4-methyl-5-oxoheptanoyl-CoA + Acetyl-CoA (R13483, EC 2.3.1.16). Catalysed by acetyl-CoA acyltransferase: atoB.
- 3,24-Dioxocholest-4-en-26-oyl-CoA => Propanoyl-CoA + 3-Oxochol-4-en-24-oyl-CoA. 3,24-Dioxocholest-4-en-26-oyl-CoA + CoA <=> 3-Oxochol-4-en-24-oyl-CoA + Propanoyl-CoA (R13467, EC 2.3.1.16). Catalysed by acetyl-CoA acyltransferase: atoB.
- 3,22-Dioxochol-4-en-24-oyl-CoA => Acetyl-CoA + 3-Oxopregnene-20-carboxyl-CoA. 3,22-Dioxochol-4-en-24-oyl-CoA + CoA <=> 3-Oxopregnene-20-carboxyl-CoA + Acetyl-CoA (R13471, EC 2.3.1.16). Catalysed by acetyl-CoA acyltransferase: atoB.
